# DNA damage response > homologous recombination repair (HR) > BRCC DNA-damage response complex > component BRCA2

Organism: Pisum sativum
Source: MapMan bin assignment (PLAZA 5.0)

Genes assigned to this bin (1):
- Psat5g101280

Identifier: 14.3.2.1
Parent bin: DNA damage response > homologous recombination repair (HR) > BRCC DNA-damage response complex
